UTP and CTP de novo biosynthesis

Organism: Salvia miltiorrhiza Bunge
Source: RedsageCyc enzyme list, placed on PMN pathways by enzyme name (computationally predicted pathway/genome database)

Identifier: PWY-7176
Pathway class: Pyrimidine Ribonucleotide De Novo Biosynthesis
Part of: superpathway of pyrimidine deoxyribonucleotides de novo biosynthesis; superpathway of pyrimidine ribonucleosides salvage; superpathway of pyrimidine ribonucleotides de novo biosynthesis; superpathway of pyrimidine nucleobases salvage
Linked pathways: UMP -> pyrimidine nucleobases salvage I -> UMP biosynthesis I; CTP -> pyrimidine deoxyribonucleotides de novo biosynthesis I
Evidence in the reference record: experimental

Summary (from the reference record of this pathway):
General Background Pyrimidine and purine nucleotides are found in all living organisms. They are essential components of nucleic acids, and play a crucial role in growth, development and reproduction, as well as in a large number of essential metabolic progressions such as interconversions from sugars to polysaccharides, glycoproteins and phospholipids [PMID 9576794, 12369616, 16024685, 16669783]. The de novo pyrimidine nucleotide biosynthetic pathway (see UMP biosynthesis I) converts hydrogencarbonate, L-glutamine, L-aspartate and 5-phospho-α-D-ribose 1-diphosphate (PRPP) to UMP (UMP). This pathway appears to be one of the most ancient biochemical pathways as it is evolutionary conserved in all species. UMP is subsequently converted to other pyrimidines, as described in this pathway. About This Pathway The de novo biosynthesis of pyrimidine nucleotides starts with UMP, and proceeds via UDP to UTP. CTP is only formed de novo by deamination of UTP. The first enzyme of the pathway, UMP kinase, catalyzes the phosphorylation of UMP to form UDP. The eukaryotic enzyme also catalyzes the phosphorylation of CMP to CDP, and was thus named UMP/CMP kinase [PMID 15604701]. The next enzyme in the pathway, nucleoside diphosphate kinase (NDK), catalyzes a reaction in which the terminal phosphate of a nucleoside-triphosphate is transferred to a nucleoside-diphosphate - in this case, the transfer of a phosphate from the purine ATP to the pyrimidine UDP, forming UTP. The enzyme has a broad substrate specificity, and is involved in the biosynthesis of several nucleoside-triphosphates, including formation of CTP from CDP. In the plant Arabidopsis thaliana the enzyme is encoded by a small gene family and has been demonstrated to mediate polar auxin transport [PMID 15927941] and interact with other proteins conferring stress tolerance [PMID 12506203]. Interconversion between thymidine and cytidine nucleotides is made possible by the glutamine (or ammonia)-dependent enzyme CTP synthase.

Reaction steps:
1. ATP + UMP => ADP + UDP (EC 2.7.4.22, 2.7.4.14; RXN-12002)
   enzyme: UMP kinase, encoded by SMIL_00012224, SMIL_00002728, SMIL_00013363, SMIL_00025264, SMIL_00008488
2. ATP + UDP => ADP + UTP (EC 2.7.4.6; UDPKIN-RXN)
   no enzyme is linked to this step in the database
3. ATP + UTP + L-glutamine + H2O => 2 H+ + ADP + phosphate + CTP + L-glutamate (EC 6.3.4.2; CTPSYN-RXN)
   enzyme: CTP synthetase, encoded by SMIL_00014144, SMIL_00023948

Genes (7): SMIL_00012224, SMIL_00002728, SMIL_00013363, SMIL_00025264, SMIL_00008488, SMIL_00014144, SMIL_00023948
